Isoleucine, leucine, valine biosynthesis in Bradymonas sediminis FA350

Genome GCF_003258315.1 (Other_Proteobacteria); 5 of 11 orthologous groups present.

- IlvA, Threonine deaminase (COG1171; EC 4.3.1.19): DN745_RS11685 (WP_204354977.1, 421 aa)
- IlvB, Acetolactate synthase large subunit (COG0028; EC 2.2.1.6): DN745_RS05765 (WP_111332921.1, 585 aa)
- LeuA, Isopropylmalate synthase (COG0119; EC 2.3.3.13): DN745_RS19035 (WP_162687793.1, 308 aa)
- IlvE, Branched-chain amino acid aminotransferase (COG0115; EC 2.6.1.42): DN745_RS09600 (WP_111334339.1, 254 aa), DN745_RS09745 (WP_204354958.1, 307 aa)
- AspB, Alanine aminotransferase (COG0436; EC 2.6.1.2): DN745_RS00300 (WP_204355055.1, 393 aa), DN745_RS09875 (WP_204354960.1, 435 aa), DN745_RS16585 (WP_111336554.1, 384 aa)
Not found in this genome: IlvH (COG0440), IlvC (COG0059), IlvD (COG0129), LeuC (COG0065), LeuD (COG0066), TyrB (COG1448)
